Organism: Phyllostachys edulis
Source: MapMan bin assignment (PLAZA 5.0)

ATPase component (2):
PH02Gene10426, PH02Gene13365

Component ARP5 (2):
PH02Gene04084, PH02Gene28748

Component ARP8 (1):
PH02Gene20580

Component IES6 (1):
PH02Gene36328

Component IES2 (4):
PH02Gene07391, PH02Gene12378, PH02Gene29178, PH02Gene50207

MapMan bin: Chromatin organisation > nucleosome remodeling > INO80 chromatin remodeling complex
Identifier: 12.4.3
Parent bin: Chromatin organisation > nucleosome remodeling
Child terms with annotated genes: Chromatin organisation > nucleosome remodeling > INO80 chromatin remodeling complex > ATPase component Ino80 (2); Chromatin organisation > nucleosome remodeling > INO80 chromatin remodeling complex > component ARP5 (2); Chromatin organisation > nucleosome remodeling > INO80 chromatin remodeling complex > component ARP8 (1); Chromatin organisation > nucleosome remodeling > INO80 chromatin remodeling complex > component IES6 (1); Chromatin organisation > nucleosome remodeling > INO80 chromatin remodeling complex > component IES2 (4)
